Amino sugar and nucleotide sugar metabolism - Candidatus Planktophila dulcis
KEGG pathway plak00520
Organism: Candidatus Planktophila dulcis (Prokaryotes > Bacteria > Actinomycetota > Planktophila)
Derived from the reference map by orthology, which does not show that the pathway is active here.
Class: Metabolism > Glycan biosynthesis and metabolism

UDP-MurNAc biosynthesis, Fru-6P => UDP-MurNAc (module M00995, complete in this genome)
1. D-Fructose 6-phosphate => D-Glucosamine 6-phosphate. L-Glutamine + D-Fructose 6-phosphate <=> L-Glutamate + D-Glucosamine 6-phosphate (R00768, EC 2.6.1.16). Catalysed by glutamine---fructose-6-phosphate transaminase (isomerizing): A1s21155_05495.
2. D-Glucosamine 6-phosphate <=> alpha-D-Glucosamine 1-phosphate. alpha-D-Glucosamine 1-phosphate <=> D-Glucosamine 6-phosphate (R02060, EC 5.4.2.10). Catalysed by phosphoglucosamine mutase: A1s21155_05500.
3. alpha-D-Glucosamine 1-phosphate => N-Acetyl-alpha-D-glucosamine 1-phosphate. Acetyl-CoA + alpha-D-Glucosamine 1-phosphate <=> CoA + N-Acetyl-alpha-D-glucosamine 1-phosphate (R05332, EC 2.3.1.157). Catalysed by bifunctional UDP-N-acetylglucosamine pyrophosphorylase / glucosamine-1-phosphate N-acetyltransferase: A1s21155_00645.
4. N-Acetyl-alpha-D-glucosamine 1-phosphate => UDP-N-acetyl-alpha-D-glucosamine. UTP + N-Acetyl-alpha-D-glucosamine 1-phosphate <=> Diphosphate + UDP-N-acetyl-alpha-D-glucosamine (R00416, EC 2.7.7.23). Catalysed by bifunctional UDP-N-acetylglucosamine pyrophosphorylase / glucosamine-1-phosphate N-acetyltransferase: A1s21155_00645.
5. UDP-N-acetyl-alpha-D-glucosamine => UDP-N-acetyl-3-(1-carboxyvinyl)-D-glucosamine. Phosphoenolpyruvate + UDP-N-acetyl-alpha-D-glucosamine <=> UDP-N-acetyl-3-(1-carboxyvinyl)-D-glucosamine + Orthophosphate (R00660, EC 2.5.1.7). Catalysed by UDP-N-acetylglucosamine 1-carboxyvinyltransferase: A1s21155_01375.
6. UDP-N-acetyl-3-(1-carboxyvinyl)-D-glucosamine => UDP-N-acetylmuramate. UDP-N-acetylmuramate + NAD+ <=> UDP-N-acetyl-3-(1-carboxyvinyl)-D-glucosamine + NADH + H+ (R03191, EC 1.3.1.98). Catalysed by UDP-N-acetylmuramate dehydrogenase: A1s21155_05775. Alternatively: UDP-N-acetylmuramate + NADP+ <=> UDP-N-acetyl-3-(1-carboxyvinyl)-D-glucosamine + NADPH + H+ (R03192, EC 1.3.1.98). Catalysed by UDP-N-acetylmuramate dehydrogenase: A1s21155_05775.

GDP-Man biosynthesis, Fru-6P => GDP-Man (module M01000, complete in this genome)
1. D-Fructose 6-phosphate <=> D-Mannose 6-phosphate. D-Mannose 6-phosphate <=> D-Fructose 6-phosphate (R00772, EC 5.3.1.8). Catalysed by mannose-6-phosphate isomerase: A1s21155_02400.
2. D-Mannose 6-phosphate <=> D-Mannose 1-phosphate (R01818, EC 5.4.2.8). Catalysed by phosphomannomutase: A1s21155_05035, A1s21155_05255.
3. D-Mannose 1-phosphate <=> GDP-mannose. GTP + D-Mannose 1-phosphate <=> Diphosphate + GDP-mannose (R00885, EC 2.7.7.13). Catalysed by mannose-1-phosphate guanylyltransferase: A1s21155_05060.

UDP-Gal biosynthesis, Gal => UDP-Gal (module M00554, complete in this genome)
1. alpha-D-Galactose => alpha-D-Galactose 1-phosphate. ATP + alpha-D-Galactose <=> ADP + alpha-D-Galactose 1-phosphate (R01092, EC 2.7.1.6). Catalysed by galactokinase: A1s21155_01855.
2. alpha-D-Galactose 1-phosphate <=> UDP-alpha-D-galactose. UDP-glucose + alpha-D-Galactose 1-phosphate <=> D-Glucose 1-phosphate + UDP-alpha-D-galactose (R00955, EC 2.7.7.12). Catalysed by UDPglucose--hexose-1-phosphate uridylyltransferase: A1s21155_01860.

Further reactions
  alpha-D-Glucose => alpha-D-Glucose 6-phosphate. ATP + alpha-D-Glucose <=> ADP + alpha-D-Glucose 6-phosphate (R01786, EC 2.7.1.2). Catalysed by glucokinase: A1s21155_02395, A1s21155_04110, A1s21155_06655.
  alpha-D-Glucose => alpha-D-Glucose 6-phosphate. Polyphosphate + alpha-D-Glucose <=> Polyphosphate + alpha-D-Glucose 6-phosphate (R02189, EC 2.7.1.63). Catalysed by polyphosphate glucokinase: A1s21155_06585.
  UDP-glucose => UDP-glucuronate. UDP-glucose + H2O + 2 NAD+ <=> UDP-glucuronate + 2 NADH + 2 H+ (R00286, EC 1.1.1.22). Catalysed by UDPglucose 6-dehydrogenase: A1s21155_05210.
  UDP-glucose <=> UDP-alpha-D-galactose (R00291, EC 5.1.3.2). Catalysed by UDP-glucose 4-epimerase: A1s21155_00100.
  N-Acetyl-D-glucosamine 6-phosphate => D-Glucosamine 6-phosphate. N-Acetyl-D-glucosamine 6-phosphate + H2O <=> D-Glucosamine 6-phosphate + Acetate (R02059, EC 3.5.1.25). Catalysed by N-acetylglucosamine-6-phosphate deacetylase: A1s21155_06660.
  Chitobiose => N-Acetyl-D-glucosamine. Chitobiose + H2O <=> 2 N-Acetyl-D-glucosamine (R00022, EC 3.2.1.52). Catalysed by hexosaminidase: A1s21155_06615.
  alpha-D-Glucose 6-phosphate <=> beta-D-Fructose 6-phosphate (R02740, EC 5.3.1.9). Catalysed by glucose-6-phosphate isomerase: A1s21155_03080.
  alpha-D-Glucose 6-phosphate <=> D-Fructose 6-phosphate (R13199, EC 5.3.1.9). Catalysed by glucose-6-phosphate isomerase: A1s21155_03080.
  D-Fructose => D-Fructose 6-phosphate. ATP + D-Fructose <=> ADP + D-Fructose 6-phosphate (R00760, EC 2.7.1.4). Catalysed by fructokinase: A1s21155_00310.

Modules complete in this genome
  UDP-Gal biosynthesis, Gal => UDP-Gal (M00554)
  UDP-GlcNAc biosynthesis, prokaryotes, Fru-6P => UDP-GlcNAc (M00909)
  UDP-MurNAc biosynthesis, Fru-6P => UDP-MurNAc (M00995)
  GDP-Man biosynthesis, Fru-6P => GDP-Man (M01000)
